5-phospho-alpha-D-ribose 1-diphosphate biosynthesis in Agrobacterium tumefaciens str. B6

Class: Metabolic intermediate biosynthesis. Proteins placed by automatic annotation (unreviewed entries).

Sub-pathway: 5-phospho-alpha-D-ribose 1-diphosphate from D-ribose 5-phosphate (route I)
Step 1 of 1: ribose-phosphate diphosphokinase (EC 2.7.6.1). Genes: prs (AGR4A_Cc210100, A0A822V0M4)
  D-ribose 5-phosphate + ATP = 5-phospho-alpha-D-ribose 1-diphosphate + AMP + H(+) [RHEA:15609]

Sub-pathway: 5-phospho-alpha-D-ribose 1-diphosphate from D-ribose 5-phosphate (route II)
Step 3 of 3: ribose 1,5-bisphosphate phosphokinase (EC 2.7.4.23). Genes: phnN (AGR4A_Cc30109, A0A822V2V4)
  alpha-D-ribose 1,5-bisphosphate + ATP = 5-phospho-alpha-D-ribose 1-diphosphate + ADP [RHEA:20109]

Not placed at a step:
Member: phosphopentomutase (EC 5.4.2.7). Genes: deoB (AGR4A_Cc30081, A0A822UYU7)
  2-deoxy-alpha-D-ribose 1-phosphate = 2-deoxy-D-ribose 5-phosphate [RHEA:27658]
  alpha-D-ribose 1-phosphate = D-ribose 5-phosphate [RHEA:18793]
